Organism: Mesorhizobium loti. Proteins placed by automatic annotation (unreviewed entries).

Sub-pathway: L-ornithine and urea from L-arginine
Step 1 of 1: arginase (EC 3.5.3.1). Genes: AU467_28850 (A0A117N2N4), C8D77_110153 (A0A8E2W8M4)
  L-arginine + H2O = urea + L-ornithine [RHEA:20569]

Pathway: urea cycle (nitrogen metabolism) in Mesorhizobium loti.
